Lysine degradation in unclassified Ruminococcus (metagenomic species pangenome msp_0606)
Subsystem of Gut microbiome atlas model msp_0606, a genome-scale metabolic model of unclassified Ruminococcus (metagenomic species pangenome msp_0606). It holds 3 reactions.
The model file names no subsystems; reactions are grouped by the subsystem or pathway that their identifiers have in BiGG, VMH, KEGG or MetaCyc, so a group may be only a fragment of its pathway.

1. L-Lysine carboxy-lyase (rxn00322), EC 4.1.1.18
   L-Lysine + H+ -> CO2 + Cadaverine  (cytosol)

2. Butanoyl-CoA:(acceptor) 2,3-oxidoreductase (rxn00868), EC 1.3.1.44, 1.3.99.2
   NADH + H+ + Crotonyl-CoA -> NAD + Butyryl-CoA  (cytosol)

3. 5,10-Methylenetetrahydrofolate:glycine hydroxymethyltransferase (rxn02351), EC 2.1.2.1, 4.1.2.-
   Glycine + 4-Trimethylammoniobutanal <-> 3-Hydroxy-N6,N6,N6-trimethyl-L-lysine  (cytosol)